Lipopolysaccharide Biosynthesis / Recycling in Cellulophaga algicola DSM 14237
Subsystem of EMBL GEMs Cellulophaga algicola DSM 14237, a genome-scale metabolic model of Cellulophaga algicola DSM 14237. It holds 43 reactions and 17 genes.
The model file names no subsystems; reactions are grouped by the subsystem or pathway that their identifiers have in BiGG, VMH, KEGG or MetaCyc, so a group may be only a fragment of its pathway.

reaction | equation | compartment | EC | gene rule | PMID
3-deoxy -D-manno-octulosonic -acid 8-phosphate synthase | D-Arabinose 5-phosphate + H2O + Phosphoenolpyruvate -> 3-Deoxy-D-manno-octulosonate 8-phosphate + Phosphate | cytosol | 2.5.1.55 | WP_013549367.1 | -
3-deoxy-manno-octulosonate-8-phosphatase | H2O + 3-Deoxy-D-manno-octulosonate 8-phosphate -> 3-Deoxy-D-manno-2-octulosonate + Phosphate | cytosol | 3.1.3.45 | WP_013552087.1 | -
3-deoxy-manno-octulosonate cytidylyltransferase | CTP + 3-Deoxy-D-manno-2-octulosonate -> CMP-3-deoxy-D-manno-octulosonate + Diphosphate | cytosol | 2.7.7.38 | WP_041557747.1 | -
3-deoxy-D-manno-octulosonic acid transferase | CMP-3-deoxy-D-manno-octulosonate + 2,3,2'3'-Tetrakis(beta-hydroxymyristoyl)-D-glucosaminyl-1,6-beta-D-glucosamine 1,4'-bisphosphate -> CMP + H+ + KDO-lipid IV(A) | cytosol | 2.4.99.12 | WP_013550793.1 | -
3-deoxy-D-manno-octulosonic acid transferase | CMP-3-deoxy-D-manno-octulosonate + KDO-lipid IV(A) -> CMP + H+ + KDO(2)-lipid IV(A) | cytosol | 2.4.99.13 | WP_013550793.1 | -
Endotoxin Synthesis (lauroyl transferase) | Dodecanoyl-ACP (n-C12:0ACP) + KDO(2)-lipid IV(A) -> Acyl carrier protein + KDO(2)-lipid IV(A) with laurate | cytosol | 2.3.1.241 | - | -
UDP-N-acetylglucosamine acyltransferase | (R)-3-Hydroxytetradecanoyl-[acyl-carrier protein] + UDP-N-acetyl-D-glucosamine <-> Acyl carrier protein + UDP-3-O-(3-hydroxytetradecanoyl)-N-acetylglucosamine | cytosol | 2.3.1.129 | WP_013552856.1 or (WP_008269813.1 and WP_013552856.1) | -
UDP-3-O-acetylglucosamine deacetylase | H2O + UDP-3-O-(3-hydroxytetradecanoyl)-N-acetylglucosamine -> Acetate + UDP-3-O-(3-hydroxytetradecanoyl)-D-glucosamine | cytosol | 3.5.1.108 | WP_013552857.1 | -
UDP-3-O-(3-hydroxymyristoyl)glucosamine acyltransferase | (R)-3-Hydroxytetradecanoyl-[acyl-carrier protein] + UDP-3-O-(3-hydroxytetradecanoyl)-D-glucosamine -> Acyl carrier protein + H+ + UDP-2,3-bis(3-hydroxytetradecanoyl)glucosamine | cytosol | 2.3.1.191 | WP_013552858.1 | -
Lipid A disaccaride synthase | 2,3-Bis(3-hydroxytetradecanoyl)-beta-D-glucosaminyl 1-phosphate + UDP-2,3-bis(3-hydroxytetradecanoyl)glucosamine -> H+ + Lipid A Disaccharide + UDP | cytosol | 2.4.1.182 | WP_013549729.1 | -
Tetraacyldisaccharide 4'kinase | ATP + Lipid A Disaccharide -> ADP + H+ + 2,3,2'3'-Tetrakis(beta-hydroxymyristoyl)-D-glucosaminyl-1,6-beta-D-glucosamine 1,4'-bisphosphate | cytosol | 2.7.1.130 | WP_013551068.1 | -
UDP-sugar hydrolase | H2O + UDP-2,3-bis(3-hydroxytetradecanoyl)glucosamine -> 2 H+ + 2,3-Bis(3-hydroxytetradecanoyl)-beta-D-glucosaminyl 1-phosphate + UMP | cytosol | 3.6.1.54 | WP_041557981.1 | -
Endotoxin Synthesis (myristoyl transferase) | KDO(2)-lipid IV(A) with laurate + Myristoyl-ACP (n-C14:0ACP) -> Acyl carrier protein + KDO(2)-lipid (A) | cytosol | 2.3.1.243 | - | -
Heptosyltransferase I (LPS core synthesis) | ADP-L-glycero-D-manno-heptose + KDO(2)-lipid (A) -> ADP + H+ + Heptosyl-kdo2-lipidA | cytosol | 2.4 | - | -
Heptosyltransferase II (LPS core synthesis) | ADP-L-glycero-D-manno-heptose + Heptosyl-kdo2-lipidA -> ADP + H+ + Heptosyl-heptosyl-kdo2-lipidA | cytosol | 2 | WP_013550357.1 | -
LPS heptose kinase I (LPS core synthesis) | ATP + Heptosyl-heptosyl-kdo2-lipidA -> ADP + H+ + Phospho-heptosyl-heptosyl-kdo2-lipidA | cytosol | - | - | -
Heptosyltransferase III (LPS core synthesis) | ADP-L-glycero-D-manno-heptose + Phospho-heptosyl-heptosyl-kdo2-lipidA -> ADP + H+ + Heptosyl-phospho-heptosyl-heptosyl-kdo2-lipidA | cytosol | - | - | -
LPS heptose kinase II (LPS core synthesis) | ATP + Heptosyl-phospho-heptosyl-heptosyl-kdo2-lipidA -> ADP + H+ + Phospho-heptosyl-phospho-heptosyl-heptosyl-kdo2-lipidA | cytosol | - | - | -
3-deoxy-D-manno-octulosonic acid transferase III (LPS core biosynthesis) | CMP-3-deoxy-D-manno-octulosonate + Phospho-heptosyl-phospho-heptosyl-heptosyl-kdo2-lipidA -> CMP + H+ + Kdo-phospho-heptosyl-phospho-heptosyl-heptosyl-kdo2-lipidA | cytosol | - | - | -
Rhamnosyltransferase I (LPS core biosynthesis) | DTDP-L-rhamnose + Kdo-phospho-heptosyl-phospho-heptosyl-heptosyl-kdo2-lipidA -> DTDP + H+ + Inner core oligosaccharide lipid A (E coli) | cytosol | - | - | -
Glucosyltransferase I (LPS core synthesis) | Inner core oligosaccharide lipid A (E coli) + UDPglucose -> Glucosyl-inner core oligosaccharide lipid A + H+ + UDP | cytosol | - | - | -
Galactosyltransferase I (LPS core synthesis) | Glucosyl-inner core oligosaccharide lipid A + UDPglucose -> Galactosyl-glucosyl-inner core oligosaccharide lipid A + H+ + UDP | cytosol | - | WP_013551869.1 | -
Glucosyltransferase II (LPS core synthesis) | Galactosyl-glucosyl-inner core oligosaccharide lipid A + UDPglucose -> Glucosyl-galactosyl-glucosyl-inner core oligosaccharide lipid A + H+ + UDP | cytosol | - | - | -
Glucosyltransferase III (LPS core synthesis) | Glucosyl-galactosyl-glucosyl-inner core oligosaccharide lipid A + UDPglucose -> Glucosyl-glucosyl-galactosyl-glucosyl-inner core oligosaccharide lipid A + H+ + UDP | cytosol | - | - | -
Heptosyltransferase IV (LPS core synthesis) | ADP-L-glycero-D-manno-heptose + Glucosyl-glucosyl-galactosyl-glucosyl-inner core oligosaccharide lipid A -> ADP + Core oligosaccharide lipid A + H+ | cytosol | 2.4.1.56 | - | -
Core oligosaccharide lipid A transport via ABC system (periplasm) | ATP [cytosol] + Core oligosaccharide lipid A [cytosol] + H2O [cytosol] -> ADP [cytosol] + H+ [cytosol] + Phosphate [cytosol] + Core oligosaccharide lipid A [periplasm] | several | - | WP_013549818.1 | -
Core oligosaccharide lipid A transport via vector (periplasm to extracellular) | Core oligosaccharide lipid A [periplasm] -> Core oligosaccharide lipid A [extracellular space] | several | - | - | -
O16 anitgen (x4) ligase (periplasm) | Core oligosaccharide lipid A + (O16 antigen)x4 undecaprenyl diphosphate -> H+ + (O16 antigen)x4 core oligosaccharide lipid A + Undecaprenyl diphosphate | periplasm | - | - | -
O16 antigen (x4) core oligosaccharide lipid A transport (periplasm to extracellular) | (O16 antigen)x4 core oligosaccharide lipid A [periplasm] -> (O16 antigen)x4 core oligosaccharide lipid A [extracellular space] | several | - | - | -
Rhamanosyl-N-acetylglucosamyl-undecaprenyl diphosphate O-acetyltransferase (LPS O16 antigen biosynthesis) | Acetyl-CoA + Rhamanosyl-N-acetylglucosamyl-undecaprenyl diphosphate -> O-acetyl-rhamanosyl-N-acetylglucosamyl-undecaprenyl diphosphate + CoA | cytosol | - | WP_013550369.1 | -
Glucosyltransferase I (LPS O16 antigen biosynthesis) | O-acetyl-rhamanosyl-N-acetylglucosamyl-undecaprenyl diphosphate + UDPglucose -> Glucosyl-O-acetyl-rhamanosyl-N-acetylglucosamyl-undecaprenyl diphosphate + H+ + UDP | cytosol | - | - | -
Galactofuranosyltransferase (LPS O16 antigen biosynthesis) | Glucosyl-O-acetyl-rhamanosyl-N-acetylglucosamyl-undecaprenyl diphosphate + UDP-D-galacto-1,4-furanose -> Galactofuranosyl-glucosyl-O-acetyl-rhamanosyl-N-acetylglucosamyl-undecaprenyl diphosphate + H+ + UDP | cytosol | - | - | -
Glucosyltransferase II (LPS O16 antigen biosynthesis) | Galactofuranosyl-glucosyl-O-acetyl-rhamanosyl-N-acetylglucosamyl-undecaprenyl diphosphate + UDPglucose -> H+ + O16 antigen undecaprenyl diphosphate + UDP | cytosol | - | - | -
O16 antigen (flippase, cytoplasm to periplasm) | O16 antigen undecaprenyl diphosphate [cytosol] -> O16 antigen undecaprenyl diphosphate [periplasm] | several | - | WP_013550372.1 | -
O16 antigen polymerase (periplasm) | 2 O16 antigen undecaprenyl diphosphate -> H+ + (O16 antigen)x2 undecaprenyl diphosphate + Undecaprenyl diphosphate | periplasm | - | - | -
O16 antigen polymerase (periplasm) | (O16 antigen)x2 undecaprenyl diphosphate + O16 antigen undecaprenyl diphosphate -> H+ + (O16 antigen)x3 undecaprenyl diphosphate + Undecaprenyl diphosphate | periplasm | - | - | -
O16 antigen polymerase (periplasm) | (O16 antigen)x3 undecaprenyl diphosphate + O16 antigen undecaprenyl diphosphate -> H+ + (O16 antigen)x4 undecaprenyl diphosphate + Undecaprenyl diphosphate | periplasm | - | - | -
Sedoheptulose 7-phosphate isomerase | Sedoheptulose 7-phosphate -> D-Glycero-D-manno-heptose 7-phosphate | cytosol | 5.3.1.28 | - | -
D-glycero-D-manno-heptose 7-phosphate kinase | ATP + D-Glycero-D-manno-heptose 7-phosphate -> ADP + D-Glycero-D-manno-heptose 1,7-bisphosphate + H+ | cytosol | - | - | -
D-glycero-D-manno-heptose 1,7-bisphosphate phosphatase | D-Glycero-D-manno-heptose 1,7-bisphosphate + H2O -> D-Glycero-D-manno-heptose 1-phosphate + Phosphate | cytosol | - | - | -
D-glycero-D-manno-hepose 1-phosphate adenyltransferase | ATP + D-Glycero-D-manno-heptose 1-phosphate + H+ -> ADP-D-glycero-D-manno-heptose + Diphosphate | cytosol | 2.7.7.70 | - | -
ADP-D-glycero-D-manno-heptose epimerase | ADP-D-glycero-D-manno-heptose -> ADP-L-glycero-D-manno-heptose | cytosol | 5.1.3.20 | WP_013550616.1 | -
Undecaprenyl phosphate transport (cytoplasm to periplasm) | Undecaprenyl phosphate [periplasm] -> Undecaprenyl phosphate [cytosol] | several | - | - | -

Genes: WP_013550616.1, WP_013549818.1, WP_013551869.1, WP_013550357.1, WP_041557747.1, WP_013552087.1, WP_013549367.1, WP_013549729.1, WP_013550793.1, WP_013550369.1, WP_013550372.1, WP_013551068.1, WP_013552858.1, WP_013552856.1, WP_008269813.1, WP_013552857.1, WP_041557981.1